Pathway: Various types of N-glycan biosynthesis - Xiphias gladius (swordfish)
KEGG pathway xgl00513
Organism: Xiphias gladius (swordfish) (Eukaryotes > Animals > Fishes > other Teleostei)
Genes are placed on KEGG's reference pathway by orthology. The organism may not use every step.
Class: Metabolism > Glycan biosynthesis and metabolism

[Reactions]
- (Glc)3 (GlcNAc)2 (Man)9 (PP-Dol)1 + Protein asparagine => Dolichyl diphosphate + (Glc)3 (GlcNAc)2 (Man)9 (Asn)1. Protein asparagine + G00008 <=> Dolichyl diphosphate + G00009 (R05976, EC 2.4.99.18). Catalysed by dolichyl-diphosphooligosaccharide---protein glycosyltransferase subunit 4: ost4 (120788728); dolichyl-diphosphooligosaccharide---protein glycosyltransferase: 120783884, 120785956; dolichyl-diphosphooligosaccharide---protein glycosyltransferase subunit 1 (ribophorin I): rpn1 (120783407); dolichyl-diphosphooligosaccharide---protein glycosyltransferase subunit 2 (ribophorin II): rpn2 (120783451); dolichyl-diphosphooligosaccharide---protein glycosyltransferase subunit DAD1/OST2: dad1 (120799025); dolichyl-diphosphooligosaccharide---protein glycosyltransferase subunit DDOST/WBP1: ddost (120803624); dolichyl-diphosphooligosaccharide---protein glycosyltransferase subunit MAGT1/TUSC3: 120785164, tusc3 (120800775); oligosaccharyltransferase complex subunit OSTC: ostc (120797055); transmembrane protein 258: tmem258 (120793588); dolichyl-diphosphooligosaccharide--protein glycosyltransferase subunit KCP2: krtcap2 (120783728).
- (GlcNAc)2 (Man)9 (Asn)1 => (GlcNAc)2 (Man)8 (Asn)1. H2O + G00011 <=> D-Mannose + G10694 (R06722, EC 3.2.1.209). Catalysed by endoplasmic reticulum Man9GlcNAc2 1,2-alpha-mannosidase: man1b1b (120805701), man1b1a (120806846).
- (GlcNAc)2 (Man)8 (Asn)1 => (GlcNAc)2 (Man)5 (Asn)1. G10694 + 3 H2O <=> G00012 + 3 D-Mannose (R12479, EC 3.2.1.113). Catalysed by mannosyl-oligosaccharide alpha-1,2-mannosidase: 120784214, man1a1 (120788989), man1a2 (120801374).
- (GlcNAc)2 (Man)5 (Asn)1 => (GlcNAc)3 (Man)5 (Asn)1. UDP-N-acetyl-D-glucosamine + G00012 <=> UDP + G00013 (R05983, EC 2.4.1.101). Catalysed by alpha-1,3-mannosyl-glycoprotein beta-1,2-N-acetylglucosaminyltransferase: mgat1a (120784759), mgat1b (120785896).
- (GlcNAc)3 (Man)5 (Asn)1 => (GlcNAc)3 (Man)3 (Asn)1. G00013 + 2 H2O <=> G00014 + 2 alpha-D-Mannose (R05984, EC 3.2.1.114). Catalysed by alpha-mannosidase II: man2a2 (120792691), man2a1 (120806732).
- (GlcNAc)3 (Man)3 (Asn)1 => (GlcNAc)4 (Man)3 (Asn)1. UDP-N-acetyl-D-glucosamine + G00014 <=> UDP + G00015 (R05985, EC 2.4.1.143). Catalysed by alpha-1,6-mannosyl-glycoprotein beta-1,2-N-acetylglucosaminyltransferase: si:ch73-91k6.2 (120788860), mgat2 (120789389).
- (GlcNAc)4 (Man)3 (Asn)1 => Core fucose. GDP-L-fucose + G00015 <=> GDP + Core fucose (R05988, EC 2.4.1.68). Catalysed by glycoprotein 6-alpha-L-fucosyltransferase: fut8b (120789491).
- Core fucose => (Gal)2 (GlcNAc)4 (LFuc)1 (Man)3 (Asn)1. 2 UDP-D-galactose + Core fucose <=> 2 UDP + G00017 (R05989, EC 2.4.1.38). Catalysed by beta-1,4-galactosyltransferase 1: b4galt1l (120785455), 120790010; beta-1,4-galactosyltransferase 2: b4galt2 (120799105); beta-1,4-galactosyltransferase 3: si:dkey-199f5.8 (120784194), b4galt3 (120804247).
- (GlcNAc)3 (Man)3 (Asn)1 => (GlcNAc)3 (LFuc)1 (Man)3 (Asn)1. GDP-L-fucose + G00014 <=> GDP + G10770 (R09319, EC 2.4.1.68). Catalysed by glycoprotein 6-alpha-L-fucosyltransferase: fut8b.
- (Gal)1 (GlcNAc)3 (LFuc)1 (Man)3 (Asn)1 => (Gal)1 (GlcNAc)2 (LFuc)1 (Man)3 (Asn)1. G13057 + H2O <=> N-Acetyl-D-glucosamine + G13058 (R09323, EC 3.2.1.52). Catalysed by hexosaminidase: hexd (120794005).
- UDP-N-acetyl-D-glucosamine + N-Acetyl-D-glucosaminyldiphosphodolichol <=> UDP + N,N'-Chitobiosyldiphosphodolichol (R05970, EC 2.4.1.141). Catalysed by beta-1,4-N-acetylglucosaminyltransferase: zgc:92907 (120785390), alg13 (120800451); beta-1,4-N-acetylglucosaminyltransferase: alg14 (120790055).
- GDP-D-mannose + N,N'-Chitobiosyldiphosphodolichol <=> GDP + G00003 (R05972, EC 2.4.1.142). Catalysed by beta-1,4-mannosyltransferase: alg1 (120782994).
- GDP-D-mannose + G00003 <=> GDP + G00004 (R05973, EC 2.4.1.132). Catalysed by alpha-1,3/alpha-1,6-mannosyltransferase: alg2 (120784287).
- UDP-N-acetyl-D-glucosamine + G00015 <=> UDP + G00020 (R05987, EC 2.4.1.145). Catalysed by alpha-1,3-mannosylglycoprotein beta-1,4-N-acetylglucosaminyltransferase A/B: mgat4b (120785070), mgat4a (120801182).
- G00005 + GDP-D-mannose <=> G10526 + GDP (R06127, EC 2.4.1.131). Catalysed by alpha-1,2-mannosyltransferase: alg11 (120797907), 120801467.
- G10526 + GDP-D-mannose <=> G00006 + GDP (R06128, EC 2.4.1.131). Catalysed by alpha-1,2-mannosyltransferase: alg11, 120801467.
- GDP-D-mannose + G00004 <=> GDP + G00005 (R06238, EC 2.4.1.257). Catalysed by alpha-1,3/alpha-1,6-mannosyltransferase: alg2.
- Dolichyl phosphate D-mannose + G00006 <=> Dolichyl phosphate + G10595 (R06258, EC 2.4.1.258). Catalysed by alpha-1,3-mannosyltransferase: alg3 (120799092).
- Dolichyl phosphate D-mannose + G10596 <=> Dolichyl phosphate + G10597 (R06260, EC 2.4.1.260). Catalysed by alpha-1,6-mannosyltransferase: alg12 (120798037).
- Dolichyl phosphate D-mannose + G10597 <=> Dolichyl phosphate + G00007 (R06261, EC 2.4.1.261). Catalysed by alpha-1,2-mannosyltransferase: alg9 (120803122).

[Interactions and regulation (reference wiring, genes placed by orthology)]
- man1b1b/man1b1a is linked to man1a1/man1a2/120784214 [MAN1A_C] (relation type not given).
- man1a1/man1a2/120784214 [MAN1A_C] is linked to mgat1a/mgat1b (relation type not given).
- mgat1a/mgat1b is linked to man2a2/man2a1 (relation type not given).
- man2a2/man2a1 is linked to mgat2/si:ch73-91k6.2 (relation type not given).

[Other genes on the map]
- st3gal3a (120790905): N-acetyllactosaminide alpha-2,3-sialyltransferase (sialyltransferase 6) [K00781; EC 2.4.3.6]
- st3gal3b (120798682): N-acetyllactosaminide alpha-2,3-sialyltransferase (sialyltransferase 6) [K00781; EC 2.4.3.6]
- b4galnt3b (120792688): beta-1,4-N-acetylgalactosaminyltransferase 3 [K09656; EC 2.4.1.244]
- b4galnt4a (120793655): beta-1,4-N-acetylgalactosaminyltransferase 4 [K09657; EC 2.4.1.244]
- hexb (120806142): beta-hexosaminidase subunit beta isoform X1 [K12373; EC 3.2.1.52]

[Modules complete in this genome]
- N-glycosylation by oligosaccharyltransferase (M00072)
